A KEGG organism pathway
Organism: Ceratitis capitata (Mediterranean fruit fly) (Eukaryotes > Animals > Insects > Diptera)
Genes are placed on KEGG's reference pathway by orthology. The organism may not use every step.
Only part of this genome's gene assignments is listed here.

## Genes
- 101455915: 3 beta-hydroxysteroid dehydrogenase\/Delta 5-->4-isomerase type 2 [K00070; EC 1.1.1.145, 5.3.3.1]
- 101454157: sepiapterin reductase [K00072; EC 1.1.1.153]
- 101462454: sepiapterin reductase [K00072; EC 1.1.1.153]
- Sptr (101462636): sepiapterin reductase [K00072; EC 1.1.1.153]
- Dhpr (101455679): dihydropteridine reductase [K00357; EC 1.5.1.34]
- ple (101450123): tyrosine 3-monooxygenase [K00501; EC 1.14.16.2]
- Pi3K92E (101453007): phosphatidylinositol 4,5-bisphosphate 3-kinase catalytic subunit delta isoform [K00922; EC 2.7.1.153]
- 101448390: lipase 1 [K01052; EC 3.1.1.13]
- 101448463: lipase 3 isoform X1 [K01052; EC 3.1.1.13]
- 101461453: LOW QUALITY PROTEIN: lipase 3 [K01052; EC 3.1.1.13]
- Pu (101449207): GTP cyclohydrolase 1 isoform X1 [K01495; EC 3.5.4.16]
- 101458735: aromatic-L-amino-acid decarboxylase isoform X1 [K01593; EC 4.1.1.28, 4.1.1.105]
- purple (101450650): 6-pyruvoyl tetrahydrobiopterin synthase [K01737; EC 4.2.3.12, 4.1.2.50]
- Pi3K21B (101450793): phosphatidylinositol 3-kinase regulatory subunit gamma [K02649]
- sgg (101463278): protein kinase shaggy [K03083; EC 2.7.11.26]
- 101449911: heat shock protein 70 [K03283]
- 101450095: heat shock protein 70-like [K03283]
- Hsc70-4 (101453177): heat shock 70 kDa protein cognate 4 [K03283]
- Hsc70-1 (101454136): heat shock 70 kDa protein cognate 1 [K03283]
- 101454293: heat shock protein 68 [K03283]
- 101454650: heat shock protein 68-like [K03283]
- Hsc70-2 (101459370): heat shock 70 kDa protein cognate 2 [K03283]
- Hsp83 (101448670): heat shock protein 83-like [K04079]
- Dop2R (101452623): dopamine D2-like receptor [K04145]
- TkR99D (101450194): tachykinin-like peptides receptor 99D [K04224]
- TkR86C (101454278): tachykinin-like peptides receptor 86C [K04224]
- Lgr1 (101451520): thyrotropin receptor isoform X4 [K04249]
- AkhR (101449375): gonadotropin-releasing hormone receptor isoform X1 [K04280]
- 101454329: gonadotropin-releasing hormone receptor [K04280]
- Dsor1 (101451721): dual specificity mitogen-activated protein kinase kinase dSOR1 isoform X1 [K04368; EC 2.7.12.2]
- rl (101461903): mitogen-activated protein kinase ERK-A [K04371; EC 2.7.11.24]
- crc (101452757): cyclic AMP-dependent transcription factor ATF-4 [K04374]
- hop (101449606): tyrosine-protein kinase hopscotch [K04447; EC 2.7.10.2]
- Jra (101461665): transcription factor AP-1 [K04448]
- Akt (101448959): RAC serine\/threonine-protein kinase [K04456; EC 2.7.11.1]
- nej (101460899): histone acetyltransferase p300 isoform X1 [K04498; EC 2.3.1.48]
- Med (101448903): mothers against decapentaplegic homolog 4 [K04501]
- Galphao (101448728): guanine nucleotide-binding protein G(o) subunit alpha [K04534]
- Gbeta13F (101453203): guanine nucleotide-binding protein G(I)/G(S)/G(T) subunit beta-1 [K04536]
- Gbeta5 (101456443): guanine nucleotide-binding protein subunit beta-5 [K04539]
- Ggamma30A (101453499): guanine nucleotide-binding protein G(I)/G(S)/G(O) subunit gamma-13 [K04547]
- Dh44-R2 (101449447): diuretic hormone receptor isoform X1 [K04578]
- Dh44-R1 (101459903): diuretic hormone receptor [K04578]
- Galphai (101462269): guanine nucleotide-binding protein G(i) subunit alpha [K04630]
- Galphas (101454956): guanine nucleotide-binding protein G(s) subunit alpha [K04632]
- 101454569: G protein alpha q subunit-like [K04634]
- Smr (101459296): uncharacterized protein LOC101459296 isoform X1 [K04650]
- sax (101456216): activin receptor type-1 isoform X2 [K04675; EC 2.7.11.30]
- Ca-alpha1T (101458400): voltage-dependent calcium channel T type alpha-1G [K04854]
- slo (101449291): potassium large conductance calcium-activated channel subfamily M alpha member 1 [K04936]
- 101456194: insulin-like receptor [K05087; EC 2.7.10.1]
- GluRIB (101449576): glutamate receptor 3 [K05199]
- Nmdar1 (101454040): glutamate receptor ionotropic, NMDA 1 [K05208]
- Nmdar2 (101450943): glutamate receptor ionotropic, NMDA 2B [K05210]
- norpA (101450615): 1-phosphatidylinositol 4,5-bisphosphate phosphodiesterase isoform X2 [K05858; EC 3.1.4.11]
- Plc21C (101454244): 1-phosphatidylinositol 4,5-bisphosphate phosphodiesterase classes I and II isoform X2 [K05858; EC 3.1.4.11]
- CrebB (101459656): cyclic AMP response element-binding protein B isoform X1 [K05870]
- HDAC1 (101457475): histone deacetylase Rpd3 isoform X1 [K06067; EC 3.5.1.98]
- Hsl (101462188): hormone-sensitive lipase isoform X2 [K07188; EC 3.1.1.79]
- SREBP (101463415): sterol regulatory element-binding protein 2 [K07197]
- Tor (101453158): target of rapamycin [K07203; EC 2.7.11.1]
- betaTub85D (101449089): tubulin beta-2 chain-like [K07375]
- betaTub65B (101453087): probable tubulin beta chain CG32396 [K07375]
- betaTub56D (101456544): tubulin beta-1 chain [K07375]
- betaTub97EF (101461014): tubulin beta chain isoform X1 [K07375]
- betaTub60D (101462922): tubulin beta-3 chain [K07375]
- rut (101452382): Ca(2+)\/calmodulin-responsive adenylate cyclase isoform X1 [K08041; EC 4.6.1.1]
- Adcy2 (101458244): adenylate cyclase type 2 isoform X1 [K08042; EC 4.6.1.1]
- Ac3 (101452921): adenylate cyclase type 3 [K08043; EC 4.6.1.1]
- Adcy8 (101449938): adenylate cyclase type 8 isoform X1 [K08048; EC 4.6.1.1]
- Ac13E (101454975): adenylate cyclase type 9 isoform X1 [K08049; EC 4.6.1.1]
- kar (101448353): MFS transporter, MCT family, solute carrier family 16 (monocarboxylic acid transporters), member 10 [K08187]
- Hr38 (101453786): probable nuclear hormone receptor HR38 [K08558]
- CrebA (101449802): cyclic AMP response element-binding protein A isoform X1 [K09048]
- 101450996: GATA-binding factor A isoform X1 [K09183]
- scro (101462020): homeobox protein Nkx-2.1 isoform X1 [K09342]
- Lim3 (101454613): LIM/homeobox protein Lhx3 isoform X1 [K09374]
- 101455270: forkhead box protein E4 [K09405]
- 101456173: hepatocyte nuclear factor 3-gamma-like [K09405]
- 101462596: G1/S-specific cyclin-D2 [K10151]
- 101457467: signal transducer and transcription activator [K11224]
- 101458360: signal transducer and transcription activator [K11224]
- 101458536: signal transducer and transcription activator isoform X2 [K11224]
- 101458001: estradiol 17-beta-dehydrogenase 8 [K13370; EC 1.1.1.62, 1.1.1.239]
- Duox (101460810): dual oxidase [K13411; EC 1.6.3.1, 1.11.1.-]
- put (101454474): activin receptor type-2A [K13596; EC 2.7.11.30]
- MED1 (101457124): mediator of RNA polymerase II transcription subunit 1 [K15144]
- MED14 (101455603): mediator of RNA polymerase II transcription subunit 14 [K15156]
- chico (101459143): insulin receptor substrate 1 [K16172]
- grn (101458104): GATA-binding factor C isoform X1 [K17894]
- Smox (101457547): mothers against decapentaplegic homolog 3 [K23605]

This pathway is map04900 - Ceratitis capitata (Mediterranean fruit fly).
KEGG pathway ccat04900
